Coenzyme F0 biosynthesis in Streptomyces agglomeratus

Class: Cofactor biosynthesis. Proteins placed by automatic annotation (unreviewed entries).

Member: 5-amino-6-(D-ribitylamino)uracil--L-tyrosine 4-hydroxyphenyl transferase (EC 2.5.1.147); 7,8-didemethyl-8-hydroxy-5-deazariboflavin synthase (EC 4.3.1.32). Genes: fbiC (AS594_19925, A0A1E5PJL2)
  5-amino-6-(D-ribitylamino)uracil + L-tyrosine + S-adenosyl-L-methionine = 5-amino-5-(4-hydroxybenzyl)-6-(D-ribitylimino)-5,6-dihydrouracil + 2-iminoacetate + 5'-deoxyadenosine + L-methionine + H(+) [RHEA:55200]
  5-amino-5-(4-hydroxybenzyl)-6-(D-ribitylimino)-5,6-dihydrouracil + S-adenosyl-L-methionine = 7,8-didemethyl-8-hydroxy-5-deazariboflavin + 5'-deoxyadenosine + L-methionine + NH4(+) + H(+) [RHEA:55204]
